# Coenzyme metabolism > coenzyme A biosynthesis > phosphopantothenoylcysteine synthetase

Organism: Trifolium pratense
Source: MapMan bin assignment (PLAZA 5.0)

Genes assigned to this bin (2):
- TPR.G26798
- TPR.G32957

Identifier: 7.4.3
Parent bin: Coenzyme metabolism > coenzyme A biosynthesis
